One subsystem of AGORA2 Cutibacterium acnes PA 15 2 L1, a genome-scale metabolic model of Cutibacterium acnes PA 15 2 L1, version 2.01: 16 reactions and 15 genes.

- Acetaldehyde + Coenzyme A + Nicotinamide adenine dinucleotide ⇌ Acetyl-CoA + proton + Nicotinamide adenine dinucleotide - reduced in the cytosol. acetaldehyde dehydrogenase (acetylating) (EC 1.2.1.10), no gene assigned.
- Acetyl-CoA + Carboxybiotin-carboxyl-carrier protein → Holocarboxylase (biotin covalent bound to Lys residue of apoC) + Malonyl-CoA in the cytosol. Acetyl-CoA:carbon-dioxide ligase (ADP-forming) (EC 6.4.1.2), encoded by Cutibacterium_acnes_PA_15_2_L1__.RAST.CDS.1786 and Cutibacterium_acnes_PA_15_2_L1__.RAST.CDS.1786.
- Acetyl-CoA + Carbon dioxide + Reduced ferredoxin ⇌ Coenzyme A + Oxidized ferredoxin + proton + Pyruvate in the cytosol. Pyruvate-flavodoxin oxidoreductase (EC 1.2.7.-) (EC 1.2.7.1), encoded by Cutibacterium_acnes_PA_15_2_L1__.RAST.CDS.211.
- D-lactate + Nicotinamide adenine dinucleotide ⇌ proton + Nicotinamide adenine dinucleotide - reduced + Pyruvate in the cytosol. D-Lactate Dehydrogenase (EC 1.1.1.28), encoded by Cutibacterium_acnes_PA_15_2_L1__.RAST.CDS.595.
- Coenzyme A + Pyruvate → Acetyl-CoA + Formate in the cytosol. pyruvate formate lyase (EC 2.3.1.54), no gene assigned.
- Acetyl-CoA + hydrogenphosphate ⇌ Acetyl phosphate + Coenzyme A in the cytosol. phosphotransacetylase (EC 2.3.1.8), no gene assigned.
- Acetate + ATP ⇌ Acetyl phosphate + ADP in the cytosol. acetate kinase (EC 2.7.2.1), no gene assigned.
- Water + Pyruvate + Ubiquinone-8 → Acetate + Carbon dioxide + Ubiquinol-8 in the cytosol. pyruvate oxidase (EC 1.2.2.2), encoded by Cutibacterium_acnes_PA_15_2_L1__.RAST.CDS.1573.
- Carbon dioxide + Nicotinamide adenine dinucleotide - reduced + Succinyl-CoA → 2-Oxoglutarate + Coenzyme A + Nicotinamide adenine dinucleotide in the cytosol. 2-Oxogluterate synthase (EC 1.2.4.2, 1.8.1.4, 2.3.1.61), encoded by Cutibacterium_acnes_PA_15_2_L1__.RAST.CDS.1331 or Cutibacterium_acnes_PA_15_2_L1__.RAST.CDS.1331.
- D-Glyceraldehyde + proton + Nicotinamide adenine dinucleotide - reduced ⇌ Glycerol + Nicotinamide adenine dinucleotide in the cytosol. alcohol dehydrogenase (glycerol) (EC 1.1.1.1), encoded by Cutibacterium_acnes_PA_15_2_L1__.RAST.CDS.1141 or Cutibacterium_acnes_PA_15_2_L1__.RAST.CDS.597 or Cutibacterium_acnes_PA_15_2_L1__.RAST.CDS.28 or Cutibacterium_acnes_PA_15_2_L1__.RAST.CDS.2128.
- glycerone + Phosphoenolpyruvate → Dihydroxyacetone phosphate + Pyruvate in the cytosol. Dihydroxyacetone phosphotransferase (EC 2.7.1.121), encoded by Cutibacterium_acnes_PA_15_2_L1__.RAST.CDS.2039 or Cutibacterium_acnes_PA_15_2_L1__.RAST.CDS.2039 or Cutibacterium_acnes_PA_15_2_L1__.RAST.CDS.2038 or Cutibacterium_acnes_PA_15_2_L1__.RAST.CDS.2037.
- 2 Ferricytochrome c + D-lactate → 2 Ferrocytochrome C + 2 proton + Pyruvate in the cytosol. D-Lactate dehydrogenase irreversible (EC 1.1.2.4, 1.1.2.5), encoded by Cutibacterium_acnes_PA_15_2_L1__.RAST.CDS.595.
- D-lactate + Ubiquinone-8 → Pyruvate + Ubiquinol-8 in the cytosol. D-lactate dehydrogenase (EC 1.1.2.4), encoded by Cutibacterium_acnes_PA_15_2_L1__.RAST.CDS.595.
- 2 Ferricytochrome c + L-lactate → 2 Ferrocytochrome C + 2 proton + Pyruvate in the cytosol. L-Lactate dehydrogenase, irreversible, encoded by Cutibacterium_acnes_PA_15_2_L1__.RAST.CDS.954 or Cutibacterium_acnes_PA_15_2_L1__.RAST.CDS.2043 or Cutibacterium_acnes_PA_15_2_L1__.RAST.CDS.15.
- L-lactate + Ubiquinone-8 → Pyruvate + Ubiquinol-8 in the cytosol. L-Lactate dehydrogenase (ubiquinone) (EC 1.1.2.3), encoded by Cutibacterium_acnes_PA_15_2_L1__.RAST.CDS.2043 or Cutibacterium_acnes_PA_15_2_L1__.RAST.CDS.15 or Cutibacterium_acnes_PA_15_2_L1__.RAST.CDS.954.
- L-lactate + Menaquinone 8 → Menaquinol 8 + Pyruvate in the cytosol. L-Lactate dehydrogenase (menaquinone) (EC 1.1.2.3), encoded by Cutibacterium_acnes_PA_15_2_L1__.RAST.CDS.2043 or Cutibacterium_acnes_PA_15_2_L1__.RAST.CDS.15 or Cutibacterium_acnes_PA_15_2_L1__.RAST.CDS.954.

Genes: Cutibacterium_acnes_PA_15_2_L1__.RAST.CDS.1786, Cutibacterium_acnes_PA_15_2_L1__.RAST.CDS.1331, Cutibacterium_acnes_PA_15_2_L1__.RAST.CDS.1141, Cutibacterium_acnes_PA_15_2_L1__.RAST.CDS.597, Cutibacterium_acnes_PA_15_2_L1__.RAST.CDS.28, Cutibacterium_acnes_PA_15_2_L1__.RAST.CDS.2128, Cutibacterium_acnes_PA_15_2_L1__.RAST.CDS.2039, Cutibacterium_acnes_PA_15_2_L1__.RAST.CDS.2038, Cutibacterium_acnes_PA_15_2_L1__.RAST.CDS.2037, Cutibacterium_acnes_PA_15_2_L1__.RAST.CDS.595, Cutibacterium_acnes_PA_15_2_L1__.RAST.CDS.954, Cutibacterium_acnes_PA_15_2_L1__.RAST.CDS.2043, Cutibacterium_acnes_PA_15_2_L1__.RAST.CDS.15, Cutibacterium_acnes_PA_15_2_L1__.RAST.CDS.211, Cutibacterium_acnes_PA_15_2_L1__.RAST.CDS.1573

Subsystem: Pyruvate metabolism